A pathway in Danio rerio.

Interactions (the order is not curated; it follows the arrows of the diagram):
1. Irinotecan -> SN-38 (catalysed by (BCHE, nlgn2b); PMID 10197614)
2. Irinotecan -> Irinotecan
3. SN-38 -> Neutropenia
4. SN-38 -> SN-38 (promoted by SLCO1B1; PMID 15608127)
5. SN-38 -> SN-38 (promoted by abcc1; PMID 10220571)
6. SN-38 -> SN-38G (catalysed by (ugt5a1, ugt1b3); PMID 11990381, 12181437, 12730278, 9466980)
7. SN-38 -> SN-38 (promoted by (abcc1, ABCC2, abcg2b); PMID 12810652)
8. SN-38G -> SN-38G (promoted by ABCC2)
9. SN-38G => SN-38
10. SN-38 => SN-38G (with (ugt5a1, ugt1b3); PMID 12893990)
11. SN-38 -> Diarrhea
12. Irinotecan => M4 (catalysed by cyp3c1; PMID 10815927, 11602529)
13. Irinotecan => APC (catalysed by cyp3c1; PMID 10815927, 11602529)
14. Irinotecan -> npc1 (catalysed by cyp3c1; PMID 10815927, 11602529)
15. Irinotecan -> SN-38 (catalysed by nlgn2b; PMID 12960109)
16. Irinotecan -> Irinotecan (promoted by (ABCC2, abcc1); PMID 14646693)
17. npc1 -> NPC1 (dashed line)
18. npc1 -> SN-38 (promoted by nlgn2b)
19. Irinotecan => SN-38 (promoted by nlgn2b; PMID 12960109)

Genes and proteins (8): ugt5a1, abcc2, npc1, nlgn2b, cyp3c1, abcc1, ugt1b3, abcg2b

Metabolites: SN-38G, Irinotecan, SN-38, APC, M4

Pathway name: Irinotecan pathway
Organism: Danio rerio. WikiPathways WP229.
This pathway was inferred from Homo sapiens pathway WP229.gpml (WP229_r116612) with a 81.0% conversion rate.
Classified as: enterocyte; irinotecan drug pathway; diarrhea; neutropenia; hepatocyte; cancer

This pathway shows the biotransformation of the chemotherapy prodrug irinotecan to form the active metabolite SN-38, an inhibitor of DNA topoisomerase I. SN-38 is primarily metabolized to the inactive SN-38 glucuronide by UGT1A1, the isoform catalyzing bilirubin glucuronidation. Irinotecan is used in the treatment of metastatic colorectal cancer, small cell lung cancer and several other solid tumors. There is large interpatient variability in response to irinotecan, as well as severe side effects such as diarrhea and neutropenia, which might be explained in part by genetic variation in the metabolic enzymes and transporters depicted here. Well-known variants to effect this pathway are the promoter polymorphic repeat in UGT1A1 (UGT1A1*28) and the 1236C>T polymorphism in ABCB1. While UGT1A1*28 genotype has been associated with toxicity, further evidence is needed to describe the roles of ABCB1 variants in toxicity.

Source: [http://www.pharmgkb.org/search/pathway/irinotecan/liver.jsp PharmGkb]

Proteins on this pathway have targeted assays available via the [https://assays.cancer.gov/available_assays?wp_id=WP229 CPTAC Assay Portal]

Diagram labels: Model human liver cell showing blood, bile and intestinal compartments, indicating tissue involvment of genes in the irinotecan pathway.; Liver Cell; Intestine
Notes on components:
- M4: molecular weight, 558
References:
- Santos A et al. (2000) Metabolism of irinotecan (CPT-11) by CYP3A4 and CYP3A5 in humans. Clin Cancer Res. PMID 10815927
- Jinno H et al. (2003) Functional characterization of human UDP-glucuronosyltransferase 1A9 variant, D256N, found in Japanese cancer patients. J Pharmacol Exp Ther. PMID 12730278
- Mathijssen RH et al. (2003) Irinotecan pathway genotype analysis to predict pharmacokinetics. Clin Cancer Res. PMID 12960109
- Gagné JF et al. (2002) Common human UGT1A polymorphisms and the altered metabolism of irinotecan active metabolite 7-ethyl-10-hydroxycamptothecin (SN-38). Mol Pharmacol. PMID 12181437
- Nozawa T et al. (2005) Role of organic anion transporter OATP1B1 (OATP-C) in hepatic uptake of irinotecan and its active metabolite, 7-ethyl-10-hydroxycamptothecin: in vitro evidence and effect of single nucleotide polymorphisms. Drug Metab Dispos. PMID 15608127
- Chen ZS et al. (1999) ATP-Dependent efflux of CPT-11 and SN-38 by the multidrug resistance protein (MRP) and its inhibition by PAK-104P. Mol Pharmacol. PMID 10220571
- Morton CL et al. (1999) The anticancer prodrug CPT-11 is a potent inhibitor of acetylcholinesterase but is rapidly catalyzed to SN-38 by butyrylcholinesterase. Cancer Res. PMID 10197614
- Iyer L et al. (2002) UGT1A1*28 polymorphism as a determinant of irinotecan disposition and toxicity. Pharmacogenomics J. PMID 11990381
- Sai K et al. (2001) A new metabolite of irinotecan in which formation is mediated by human hepatic cytochrome P-450 3A4. Drug Metab Dispos. PMID 11602529
- Desai AA et al. (2003) UGT pharmacogenomics: implications for cancer risk and cancer therapeutics. Pharmacogenetics. PMID 12893990
- Sai K et al. (2003) Haplotype analysis of ABCB1/MDR1 blocks in a Japanese population reveals genotype-dependent renal clearance of irinotecan. Pharmacogenetics. PMID 14646693
- Rajendra R et al. (2003) Differential effects of the breast cancer resistance protein on the cellular accumulation and cytotoxicity of 9-aminocamptothecin and 9-nitrocamptothecin. Cancer Res. PMID 12810652
- Iyer L et al. (1998) Genetic predisposition to the metabolism of irinotecan (CPT-11). Role of uridine diphosphate glucuronosyltransferase isoform 1A1 in the glucuronidation of its active metabolite (SN-38) in human liver microsomes. J Clin Invest. PMID 9466980